Galactose metabolism in Mucilaginibacter hurinus

Class: Carbohydrate metabolism. Proteins placed by automatic annotation (unreviewed entries).

Member: galactokinase (EC 2.7.1.6). Genes: galK (DJ568_08065, A0A367GQJ3)
  alpha-D-galactose + ATP = alpha-D-galactose 1-phosphate + ADP + H(+) [RHEA:13553]
Member: UDP-glucose 4-epimerase (EC 5.1.3.2). Genes: galE (DJ568_11205, A0A367GQR2)
  UDP-alpha-D-glucose = UDP-alpha-D-galactose [RHEA:22168]
